Organism: Paraburkholderia franconis. Proteins placed by automatic annotation (unreviewed entries).

Sub-pathway: dimethylallyl diphosphate from (2E)-4-hydroxy-3-methylbutenyl diphosphate
Step 1 of 1: 4-hydroxy-3-methylbut-2-enyl diphosphate reductase (EC 1.17.7.4). Genes: ispH (GCT13_01065, A0A7X1N559), ispH (GCT13_04940, A0A7X1N6J9)
  dimethylallyl diphosphate + 2 oxidized [2Fe-2S]-[ferredoxin] + H2O = (2E)-4-hydroxy-3-methylbut-2-enyl diphosphate + 2 reduced [2Fe-2S]-[ferredoxin] + 2 H(+) [RHEA:24825]
  isopentenyl diphosphate + 2 oxidized [2Fe-2S]-[ferredoxin] + H2O = (2E)-4-hydroxy-3-methylbut-2-enyl diphosphate + 2 reduced [2Fe-2S]-[ferredoxin] + 2 H(+) [RHEA:24488]

Pathway: dimethylallyl diphosphate biosynthesis (isoprenoid biosynthesis) in Paraburkholderia franconis.
